ECM-receptor interaction - Cyanistes caeruleus (blue tit)
KEGG pathway ccae04512
Organism: Cyanistes caeruleus (blue tit) (Eukaryotes > Animals > Birds > Passeriformes)
Derived from the reference map by orthology, which does not show that the pathway is active here.
Class: Environmental Information Processing > Signaling molecules and interaction

The extracellular matrix (ECM) consists of a complex mixture of structural and functional macromolecules and serves an important role in tissue and organ morphogenesis and in the maintenance of cell and tissue structure and function. Specific interactions between cells and the ECM are mediated by transmembrane molecules, mainly integrins and perhaps also proteoglycans, CD36, or other cell-surface-associated components. These interactions lead to a direct or indirect control of cellular activities such as adhesion, migration, differentiation, proliferation, and apoptosis. In addition, integrins function as mechanoreceptors and provide a force-transmitting physical link between the ECM and the cytoskeleton. Integrins are a family of glycosylated, heterodimeric transmembrane adhesion receptors that consist of noncovalently bound alpha- and beta-subunits.

[Interactions and regulation (reference wiring, genes placed by orthology)]
* COL1A2 group (COL1A2, COL2A1, COL4A6, COL4A5, COL4A2, COL4A4, COL4A3, COL4A1, COL6A3, COL6A2, COL6A1, COL6A6, COL9A3, COL9A1, COL9A2) activates the complex of ITGB1 + ITGA1.
* LAMC1 group (LAMC1, LAMB1, LAMA1, LAMA2, LAMA3, LAMA5, LAMA4, LAMB2, LAMB3, LAMB4, LAMC2, LAMC3, 111935032 [LAMB2]) activates the complex of ITGB1 + ITGA1.
* COL1A2 group activates the complex of ITGA2 + ITGB1.
* LAMC1 group activates the complex of ITGA2 + ITGB1.
* FN1 activates the complex of ITGA8 + ITGB1.
* VTN activates the complex of ITGA8 + ITGB1.
* TNN group (TNN, TNR, TNC, 111936808 [TN]) activates the complex of ITGA8 + ITGB1.
* The complex of NPNT + FREM2/FREM1/111940628 [FREM1_2] + FRAS1 activates the complex of ITGA8 + ITGB1.
* VTN activates the complex of ITGAV + ITGB3.
* FN1 activates the complex of ITGAV + ITGB3.
* VWF activates the complex of ITGAV + ITGB3.
* SPP1 activates the complex of ITGAV + ITGB3.
* IBSP/111943282 [IBSP] activates the complex of ITGAV + ITGB3.
* DMP1 activates the complex of ITGAV + ITGB3.
* MEPE activates the complex of ITGAV + ITGB3.
* COL1A2 group activates CD44.
* CD44 is linked to Hyaluronic acid via Hyaluronic acid.
* FN1 activates CD44.
* LAMC1 group activates CD44.
* COL1A2 group activates SDC1/SDC4.
* FN1 activates SDC1/SDC4.
* CHAD activates the complex of ITGA2 + ITGB1.
* LAMC1 group activates ITGB1.
* RELN activates ITGB1.
* THBS1 group (THBS1, THBS4, THBS3, COMP, THBS2) activates ITGB1.
* COL1A2 group activates ITGB1.
* TNN group activates the complex of ITGA9 + ITGB1.
* SPP1 activates the complex of ITGA9 + ITGB1.
* COL1A2 group activates the complex of ITGA9 + ITGB1.
* LAMC1 group activates the complex of ITGA9 + ITGB1.
* TNN group activates the complex of ITGAV + ITGB3.
* THBS1 group activates the complex of ITGAV + ITGB3.
* VTN activates ITGB3.
* FN1 activates ITGB3.
* VWF activates ITGB3.
* THBS1 group activates ITGB3.
* THBS1 group activates SDC1/SDC4.
* TNN group activates SDC1/SDC4.
* LAMC1 group activates SV2B/SV2A/SV2C.
* FN1 activates ITGB1.
* FN1 activates the complex of ITGA4 + ITGB1.
* SPP1 activates the complex of ITGA4 + ITGB1.
* COL1A2 group activates the complex of ITGA10 + ITGB1.
* COL1A2 group activates the complex of ITGA11 + ITGB1.
* FN1 activates the complex of ITGAV + ITGB1.
* VTN activates the complex of ITGAV + ITGB5.
* IBSP/111943282 [IBSP] activates the complex of ITGAV + ITGB5.
* SPP1 activates the complex of ITGAV + ITGB5.
* FN1 activates the complex of ITGB6 + ITGAV.
* THBS1 group activates CD36.
* VWF activates the complex of GP9 + GP1BB + GP1BA + GP5.
* FN1 activates ITGB1.
* LAMC1 group activates the complex of ITGA6 + ITGB1.
* SPP1 activates the complex of ITGAV + ITGB1.
* VTN activates the complex of ITGAV + ITGB1.
* TNN group activates the complex of ITGB6 + ITGAV.
* COL1A2 group activates the complex of ITGB8 + ITGAV.
* FN1 activates the complex of ITGB8 + ITGAV.
* LAMC1 group activates the complex of ITGB8 + ITGAV.
* LAMC1 group activates DAG1.
* AGRN activates DAG1.
* THBS1 group activates CD47.
* LAMC1 group activates ITGB1.
* FN1 activates ITGA4.
* VTN activates the complex of ITGB8 + ITGAV.
* LAMC1 group activates the complex of ITGB4 + ITGA6.
* HMMR is linked to Hyaluronic acid via Hyaluronic acid.

[Genes]
* COL1A2 (111924397): collagen alpha-2(I) chain [K06236]
* COL2A1 (111940513): collagen alpha-1(II) chain [K19719]
* COL4A6 (111928689): collagen alpha-6(IV) chain isoform X1 [K06237]
* COL4A5 (111928695): collagen alpha-5(IV) chain isoform X1 [K06237]
* COL4A2 (111922729): collagen alpha-2(IV) chain isoform X1 [K06237]
* COL4A4 (111933540): collagen alpha-4(IV) chain [K06237]
* COL4A3 (111933625): collagen alpha-3(IV) chain [K06237]
* COL4A1 (111944813): collagen alpha-1(IV) chain [K06237]
* COL6A3 (111931858): collagen alpha-3(VI) chain isoform X1 [K06238]
* COL6A2 (111931825): collagen alpha-2(VI) chain isoform X1 [K06238]
* COL6A1 (111931829): collagen alpha-1(VI) chain [K06238]
* COL6A6 (111923538): collagen alpha-6(VI) chain isoform X1 [K06238]
* COL9A3 (111938078): collagen alpha-3(IX) chain [K08131]
* COL9A1 (111925824): collagen alpha-1(IX) chain [K08131]
* COL9A2 (111939163): collagen alpha-2(IX) chain isoform X1 [K08131]
* LAMA1 (111924007): laminin subunit alpha-1 isoform X1 [K05637]
* LAMA2 (111927276): laminin subunit alpha-2 [K05637]
* LAMA3 (111924827): laminin subunit alpha-3-like [K06240]
* LAMA5 (111938064): laminin subunit alpha-5 isoform X1 [K06240]
* LAMA3 (111924930): laminin subunit alpha-3 isoform X1 [K06240]
* LAMA4 (111927161): LOW QUALITY PROTEIN: laminin subunit alpha-4 [K06241]
* LAMB1 (111923008): laminin subunit beta-1 [K05636]
* LAMB2 (111935299): laminin subunit beta-2 [K06243]
* 111935032: LOW QUALITY PROTEIN: laminin subunit beta-2-like [K06243]
* LAMB3 (111939699): laminin subunit beta-3 [K06244]
* LAMB4 (111923011): laminin subunit beta-4 [K06245]
* LAMC1 (111932552): laminin subunit gamma-1 isoform X1 [K05635]
* LAMC2 (111932553): laminin subunit gamma-2 isoform X1 [K06246]
* LAMC3 (111937006): laminin subunit gamma-3 [K06247]
* CHAD (111937351): chondroadherin [K06248]
* RELN (111923294): reelin [K06249; EC 3.4.21.-]
* THBS1 (111930312): thrombospondin-1 [K16857]
* THBS4 (111941434): thrombospondin-4 [K04659]
* THBS3 (111939534): thrombospondin-3 [K04659]
* COMP (111940269): cartilage oligomeric matrix protein [K04659]
* THBS2 (111926911): LOW QUALITY PROTEIN: thrombospondin-2 [K04659]
* FN1 (111931693): fibronectin [K05717]
* SPP1 (111928876): osteopontin isoform X1 [K06250]
* VTN (111937756): vitronectin [K06251]
* TNN (111932479): LOW QUALITY PROTEIN: tenascin-N [K06252]
* TNR (111932577): LOW QUALITY PROTEIN: tenascin-R [K06252]
* 111936808: LOW QUALITY PROTEIN: tenascin-X-like [K06252]
* TNC (111936845): tenascin [K06252]
* NPNT (111927757): nephronectin [K06824]
* FRAS1 (111929450): LOW QUALITY PROTEIN: extracellular matrix protein FRAS1 [K23379]
* FREM2 (111941387): FRAS1-related extracellular matrix protein 2 [K23380]
* FREM1 (111940642): FRAS1-related extracellular matrix protein 1 [K23380]
* 111940628: FRAS1-related extracellular matrix protein 1-like [K23380]
* VWF (111923395): von Willebrand factor [K03900]
* 111943282: bone sialoprotein 2-like [K06253]
* IBSP (111928879): bone sialoprotein 2 [K06253]
* DMP1 (111928881): dentin matrix acidic phosphoprotein 1-like [K23328]
* MEPE (111928878): ovocleidin-116-like isoform X1 [K26442]
* AGRN (111938484): agrin [K06254]
* ITGA1 (111941525): integrin alpha-1 isoform X1 [K06480]
* ITGA2 (111941464): integrin alpha-2 isoform X1 [K06481]
* ITGA4 (111932032): integrin alpha-4 [K06483]
* ITGA6 (111932082): integrin alpha-6 isoform X1 [K06485]
* ITGA8 (111924384): integrin alpha-8 [K06584]
* ITGA9 (111923914): integrin alpha-9 [K06585]
* ITGA10 (111942418): integrin alpha-10-like [K06586]
* ITGA11 (111941993): integrin alpha-11-like [K06587]
* ITGAV (111931704): integrin alpha-V [K06487]
* ITGB1 (111924368): integrin beta-1 [K05719]
* ITGB3 (111940101): integrin beta-3 isoform X1 [K06493]
* ITGB4 (111937302): integrin beta-4 [K06525]
* ITGB5 (111932261): integrin beta-5 [K06588]
* ITGB6 (111932160): integrin beta-6 [K06589]
* ITGB8 (111924297): integrin beta-8 isoform X1 [K06591]
* CD44 (111930112): CD44 antigen isoform X1 [K06256]
* SDC1 (111925997): syndecan-1 [K06257]
* SDC4 (111922100): syndecan-4 isoform X1 [K16338]
* SV2B (111934029): synaptic vesicle glycoprotein 2B [K06258]
* SV2A (111939487): synaptic vesicle glycoprotein 2A [K06258]
* SV2C (111940798): synaptic vesicle glycoprotein 2C [K06258]
* CD36 (111923281): platelet glycoprotein 4 [K06259]
* GP5 (111933470): platelet glycoprotein V isoform X1 [K06260]
* GP1BA (111940366): platelet glycoprotein Ib alpha chain [K06261]
* GP1BB (111936523): platelet glycoprotein Ib beta chain [K06262]
* GP9 (111935244): platelet glycoprotein IX [K06263]
* DAG1 (111935204): dystroglycan [K06265]
* CD47 (111943350): leukocyte surface antigen CD47 [K06266]
* HMMR (111935749): hyaluronan mediated motility receptor isoform X1 [K06267]
